L-lysine biosynthesis via DAP pathway in Ramlibacter lithotrophicus

Class: Amino-acid biosynthesis. Proteins placed by automatic annotation (unreviewed entries).

Sub-pathway: (S)-tetrahydrodipicolinate from L-aspartate
Step 1 of 4: aspartate kinase (EC 2.7.2.4). Genes: RAMLITH_08410 (A0A7X6DES0)
  L-aspartate + ATP = 4-phospho-L-aspartate + ADP [RHEA:23776]
Step 2 of 4: aspartate-semialdehyde dehydrogenase (EC 1.2.1.11). Genes: asd (RAMLITH_16420, A0A7X6DHS4)
  L-aspartate 4-semialdehyde + phosphate + NADP(+) = 4-phospho-L-aspartate + NADPH + H(+) [RHEA:24284]
Step 3 of 4: 4-hydroxy-tetrahydrodipicolinate synthase (EC 4.3.3.7). Genes: dapA (RAMLITH_05240, A0A7X6DDJ7)
  L-aspartate 4-semialdehyde + pyruvate = (2S,4S)-4-hydroxy-2,3,4,5-tetrahydrodipicolinate + H2O + H(+) [RHEA:34171]
Step 4 of 4: 4-hydroxy-tetrahydrodipicolinate reductase (EC 1.17.1.8). Genes: dapB (RAMLITH_14140, A0A7X6DGZ1)
  (S)-2,3,4,5-tetrahydrodipicolinate + NAD(+) + H2O = (2S,4S)-4-hydroxy-2,3,4,5-tetrahydrodipicolinate + NADH + H(+) [RHEA:35323]
  (S)-2,3,4,5-tetrahydrodipicolinate + NADP(+) + H2O = (2S,4S)-4-hydroxy-2,3,4,5-tetrahydrodipicolinate + NADPH + H(+) [RHEA:35331]

Sub-pathway: LL-2,6-diaminopimelate from (S)-tetrahydrodipicolinate (succinylase route)
Step 1 of 3: 2,3,4,5-tetrahydropyridine-2,6-dicarboxylate N-succinyltransferase (EC 2.3.1.117). Genes: dapD (RAMLITH_02265, A0A7X6DCG2)
  (S)-2,3,4,5-tetrahydrodipicolinate + succinyl-CoA + H2O = (S)-2-succinylamino-6-oxoheptanedioate + CoA [RHEA:17325]
Step 3 of 3: succinyl-diaminopimelate desuccinylase (EC 3.5.1.18). Genes: dapE (RAMLITH_02275, A0A7X6DCK6)
  N-succinyl-(2S,6S)-2,6-diaminopimelate + H2O = (2S,6S)-2,6-diaminopimelate + succinate [RHEA:22608]

Sub-pathway: DL-2,6-diaminopimelate from LL-2,6-diaminopimelate
Step 1 of 1: diaminopimelate epimerase (EC 5.1.1.7). Genes: dapF (RAMLITH_10560, A0A7X6I6D2)
  (2S,6S)-2,6-diaminopimelate = meso-2,6-diaminopimelate [RHEA:15393]

Sub-pathway: L-lysine from DL-2,6-diaminopimelate
Step 1 of 1: diaminopimelate decarboxylase (EC 4.1.1.20). Genes: lysA (RAMLITH_11715, A0A7X6I6Q2)
  meso-2,6-diaminopimelate + H(+) = L-lysine + CO2 [RHEA:15101]
